A KEGG organism pathway
Organism: Acetivibrio clariflavus (Prokaryotes > Bacteria > Clostridia > Acetivibrio)
Genes are placed on KEGG's reference pathway by orthology. The organism may not use every step.

[Reactions]
- L-Aspartate => L-Asparagine. ATP + L-Aspartate + Ammonia <=> AMP + Diphosphate + L-Asparagine (R00483, EC 6.3.1.1). Catalysed by aspartate--ammonia ligase: Clocl_1088.
- Dhurrin => (S)-4-Hydroxymandelonitrile. Dhurrin + H2O <=> (S)-4-Hydroxymandelonitrile + beta-D-Glucose (R10035, EC 3.2.1.21). Catalysed by beta-glucosidase: Clocl_2040, Clocl_2223; beta-glucosidase: Clocl_3244.
- Glycine <=> L-Serine. 5,10-Methylenetetrahydrofolate + Glycine + H2O <=> Tetrahydrofolate + L-Serine (R00945, EC 2.1.2.1). Catalysed by glycine hydroxymethyltransferase: Clocl_1445, Clocl_2938.
- Prunasin => Mandelonitrile. Prunasin + H2O <=> Mandelonitrile + D-Glucose (R02558, EC 3.2.1.21). Catalysed by beta-glucosidase: Clocl_2040, Clocl_2223; beta-glucosidase: Clocl_3244.
- Amygdalin => Prunasin. Prunasin + D-Glucose <=> Amygdalin + H2O (R02985, EC 3.2.1.21). Catalysed by beta-glucosidase: Clocl_2040, Clocl_2223; beta-glucosidase: Clocl_3244.
- Lotaustralin => (2R)-2-Hydroxy-2-methylbutanenitrile. Lotaustralin + H2O <=> (2R)-2-Hydroxy-2-methylbutanenitrile + beta-D-Glucose (R10039, EC 3.2.1.21). Catalysed by beta-glucosidase: Clocl_2040, Clocl_2223; beta-glucosidase: Clocl_3244.
- Linamarin => Acetone cyanohydrin. Linamarin + H2O <=> Acetone cyanohydrin + beta-D-Glucose (R10040, EC 3.2.1.21). Catalysed by beta-glucosidase: Clocl_2040, Clocl_2223; beta-glucosidase: Clocl_3244.

Name of this pathway: Cyanoamino acid metabolism - Acetivibrio clariflavus
KEGG pathway ccl00460
Class: Metabolism > Metabolism of other amino acids
